# Quorum sensing - Cardiobacterium hominis
KEGG pathway chj02024
Organism: Cardiobacterium hominis (Prokaryotes > Bacteria > other Gammaproteobacteria > Cardiobacterium)
Projected from a reference pathway through KEGG orthologs, so not all of it need apply to this organism.
Only part of this genome's gene assignments is listed here.
Class: Cellular Processes > Cellular community - prokaryotes

[Interactions and regulation (reference wiring, genes placed by orthology)]
- luxS is linked to R-THMF (relation type not given).

[Genes]
- aroG (NCTC10426_01152): 3-deoxy-7-phosphoheptulonate synthase [K01626; EC 2.5.1.54]
- trpE (NCTC10426_02365): anthranilate synthase component I [K01657; EC 4.1.3.27]
- trpG (NCTC10426_01123): anthranilate synthase component II [K01658; EC 4.1.3.27]
- fadD (NCTC10426_01181): long-chain-fatty-acid---CoA ligase [K01897; EC 6.2.1.3]
- lptB_2 (NCTC10426_01177): Lipopolysaccharide export system ATP-binding protein LptB [K01995]
- livF (NCTC10426_01176): LIV-I protein F [K01996]
- livH_2 (NCTC10426_01179): LIV-I protein H [K01997]
- livH_1 (NCTC10426_01178): LIV-I protein H [K01998]
- braC (NCTC10426_01180): Leucine-, isoleucine-, valine-, threonine-, and alanine-binding protein precursor [K01999]
- secA (NCTC10426_01896): preprotein translocase subunit SecA [K03070; EC 7.4.2.8]
- secB (NCTC10426_01412): preprotein translocase subunit SecB [K03071]
- secG (NCTC10426_00843): preprotein translocase subunit SecG [K03075]
- secY (NCTC10426_00775): preprotein translocase subunit SecY [K03076]
- ffh (NCTC10426_00271): signal recognition particle subunit SRP54 [K03106; EC 3.6.5.4]
- ftsY (NCTC10426_02261): fused signal recognition particle receptor [K03110]
- yajC (NCTC10426_00308): preprotein translocase subunit YajC [K03210]
- yidC (NCTC10426_01192): YidC/Oxa1 family membrane protein insertase [K03217]
- hfq (NCTC10426_01519): host factor-I protein [K03666]
- luxS (NCTC10426_01128): S-ribosylhomocysteine lyase [K07173; EC 4.4.1.21]
- zur (NCTC10426_01087): Fur family transcriptional regulator, zinc uptake regulator [K09823]
- gsiA (NCTC10426_02373): Glutathione import ATP-binding protein GsiA [K10823, K15583]
- ribD (NCTC10426_01495): diaminohydroxyphosphoribosylaminopyrimidine deaminase / 5-amino-6-(5-phosphoribosylamino)uracil reductase [K11752; EC 3.5.4.26, 1.1.1.193]
- oppA_1 (NCTC10426_01873): Periplasmic oligopeptide-binding protein precursor [K15580]
- oppA_2 (NCTC10426_01874): Periplasmic oligopeptide-binding protein precursor [K15580]
- oppA_3 (NCTC10426_02376): Periplasmic oligopeptide-binding protein precursor [K15580]
- oppB (NCTC10426_02375): Oligopeptide transport system permease protein oppB [K15581]
- oppC (NCTC10426_02374): Oligopeptide transport system permease protein oppC [K15582]
- oprM_1 (NCTC10426_00391): Outer membrane protein oprM precursor [K18139]
- cusC (NCTC10426_00554): Cation efflux system protein CusC precursor [K18139]
